Phosphatidylethanolamine biosynthesis in Pteropus alecto

Class: Phospholipid metabolism. Proteins placed by automatic annotation (unreviewed entries).

Sub-pathway: phosphatidylethanolamine from CDP-diacylglycerol
Step 2 of 2: phosphatidylserine decarboxylase (EC 4.1.1.65). Genes: PISD (PAL_GLEAN10007971, L5L5I1)
  a 1,2-diacyl-sn-glycero-3-phospho-L-serine + H(+) = a 1,2-diacyl-sn-glycero-3-phosphoethanolamine + CO2 [RHEA:20828]
